AGORA2 Erwinia psidii IBSBF 435: genome-scale metabolic model of Erwinia psidii IBSBF 435 (version 2.01)
AGORA2 reconstructs the metabolism of human-associated microbes: drafts from KBase/ModelSEED refined with the DEMETER pipeline (Heinken et al. 2023, PMID 36658342).

The model has 1574 reactions, 1338 metabolites and 712 genes. Metabolites by compartment: cytosol 1038, extracellular space 150, periplasm 150.

Subsystems (reactions, genes):
- Transport, periplasmatic: 334, 0
- Glycerophospholipid metabolism: 187, 21
- Exchange/demand reaction: 162, 105
- Fatty acid synthesis: 105, 11
- Nucleotide interconversion: 66, 40
- Cell wall biosynthesis: 35, 21
- Glycolysis/gluconeogenesis: 33, 41
- Lipopolysaccharide biosynthesis: 30, 19
- Valine, leucine, and isoleucine metabolism: 27, 22
- Pentose phosphate pathway: 25, 21
- Citric acid cycle: 23, 26
- Methionine and cysteine metabolism: 23, 20
- Pyrimidine synthesis: 23, 19
- Ubiquinone and other terpenoid-quinone biosynthesis: 22, 14
- Arginine and proline metabolism: 21, 22
- Folate metabolism: 20, 14
- Glycine, serine, alanine, and threonine metabolism: 19, 21
- Peptide metabolism: 18, 6
- Starch and sucrose metabolism: 18, 15
- NAD metabolism: 18, 14
- Pyruvate metabolism: 17, 29
- Reactions with no subsystem: 16, 3
- Terpenoid backbone biosynthesis: 15, 9
- Vitamin B6 metabolism: 13, 10
- Purine synthesis: 13, 12
- Vitamin B2 metabolism: 13, 11
- Phenylalanine metabolism: 13, 16
- Purine catabolism: 12, 10
- Aminosugar metabolism: 12, 12
- Pyrimidine catabolism: 12, 7
- Pentose and glucuronate interconversions: 11, 12
- CoA synthesis: 11, 10
- Thiamine metabolism: 11, 10
- Histidine metabolism: 11, 15
- Inositol phosphate metabolism: 10, 5
- Tryptophan metabolism: 10, 9
- Vitamin B12 metabolism: 10, 3
- Glutamate metabolism: 9, 9
- Alanine and aspartate metabolism: 9, 12
- Heme synthesis: 9, 8
- Fructose and mannose metabolism: 9, 7
- Glutathione metabolism: 8, 13
- Fatty acid oxidation: 8, 5
- Urea cycle: 7, 7
- Biotin metabolism: 7, 9
- Lysine metabolism: 7, 6
- Ascorbate and aldarate metabolism: 6, 4
- Butanoate metabolism: 6, 9
- Glyoxylate and dicarboxylate metabolism: 6, 14
- Galactose metabolism: 6, 7
- Sulfur metabolism: 6, 8
- Propanoate metabolism: 5, 7
- Unassigned: 5, 3
- Tyrosine metabolism: 4, 5
- Beta-alanine metabolism: 4, 7
- Nucleotide salvage pathway: 4, 5
- Cholesterol metabolism: 4, 3
- Naphthalene degradation: 3, 1
- ROS detoxification: 3, 5
- Polycyclic aromatic hydrocarbon degradation: 2, 1
- Benzoate degradation: 2, 2
- Nucleotide sugar metabolism: 2, 3
- tRNA Charging: 2, 2
- Drug metabolism: 2, 0
- Nitrogen metabolism: 2, 1
- Others: 2, 3
- Carbon fixation pathways in prokaryotes: 1, 2
- Tetrahydrobiopterin metabolism: 1, 1
- Miscellaneous: 1, 4
- Oxidative phosphorylation: 1, 1
- Plant polysaccharide degradation: 1, 1
- Lipoate metabolism: 1, 1